Organism: Photobacterium profundum SS9. Proteins placed by automatic annotation (unreviewed entries).

Sub-pathway: UMP from uridine
Step 1 of 1: uridine/cytidine kinase (EC 2.7.1.48). Genes: UDK (PBPRA1170, Q6LSZ5)
  uridine + ATP = UMP + ADP + H(+) [RHEA:16825]
  cytidine + ATP = CMP + ADP + H(+) [RHEA:24674]

Sub-pathway: uracil from uridine (phosphorylase route)
Step 1 of 1: uridine phosphorylase (EC 2.4.2.3); pyrimidine-nucleoside phosphorylase (EC 2.4.2.2). Genes: Z5353 (PBPRA1221, Q6LSU4)
  uridine + phosphate = alpha-D-ribose 1-phosphate + uracil [RHEA:24388]

Pathway: UMP biosynthesis via salvage pathway (pyrimidine metabolism) in Photobacterium profundum SS9.
